Lipopolysaccharide biosynthesis in Paenirhizobium daejeonense

Class: Bacterial outer membrane biogenesis. Proteins placed by automatic annotation (unreviewed entries).

Member: 3-deoxy-8-phosphooctulonate synthase (EC 2.5.1.55). Genes: kdsA (G6N76_10420, A0A6M1RYD7)
  D-arabinose 5-phosphate + phosphoenolpyruvate + H2O = 3-deoxy-alpha-D-manno-2-octulosonate-8-phosphate + phosphate [RHEA:14053]
